# Degradation of flavonoids - Streptomyces decoyicus
KEGG pathway sdw00946
Organism: Streptomyces decoyicus (Prokaryotes > Bacteria > Actinomycetota > Streptomyces)
Projected from a reference pathway through KEGG orthologs, so not all of it need apply to this organism.
Class: Metabolism > Biosynthesis of other secondary metabolites

Reactions:
  Daidzin => Daidzein. Daidzin + H2O <=> Daidzein + beta-D-Glucose (R13051, EC 3.2.1.21). Catalysed by beta-glucosidase: K7C20_11705; beta-glucosidase: K7C20_33610, K7C20_12280, K7C20_15060.
  Genistin => Genistein. Genistin + H2O <=> Genistein + beta-D-Glucose (R13052, EC 3.2.1.21). Catalysed by beta-glucosidase: K7C20_11705; beta-glucosidase: K7C20_33610, K7C20_12280, K7C20_15060.
  Isoquercitrin => Quercetin. Isoquercitrin + H2O <=> Quercetin + beta-D-Glucose (R13065, EC 3.2.1.21). Catalysed by beta-glucosidase: K7C20_11705; beta-glucosidase: K7C20_33610, K7C20_12280, K7C20_15060.
  Naringenin 7-O-beta-D-glucoside => Naringenin. Naringenin 7-O-beta-D-glucoside + H2O <=> Naringenin + beta-D-Glucose (R13081, EC 3.2.1.21). Catalysed by beta-glucosidase: K7C20_11705; beta-glucosidase: K7C20_33610, K7C20_12280, K7C20_15060.
